N-acetylneuraminate degradation in Lancefieldella parvula DSM 20469

Class: Amino-sugar metabolism. Proteins placed by automatic annotation (unreviewed entries).

Sub-pathway: D-fructose 6-phosphate from N-acetylneuraminate
Step 3 of 5: N-acylglucosamine-6-phosphate 2-epimerase (EC 5.1.3.9). Genes: Apar_0927 (C8W7B6)
  an N-acyl-D-glucosamine 6-phosphate = an N-acyl-D-mannosamine 6-phosphate [RHEA:23932]
Step 5 of 5: glucosamine-6-phosphate deaminase (EC 3.5.99.6). Genes: nagB (Apar_0167, C8W915)
  alpha-D-glucosamine 6-phosphate + H2O = beta-D-fructose 6-phosphate + NH4(+) [RHEA:12172]
